MapMan bin: Protein modification > lipidation > glycophosphatidylinositol (GPI) anchor addition > GPI pre-assembly > mannosyltransferase-I complex > alpha-1,4-mannosyltransferase component PIG-M
Species: Lupinus albus
Database: MapMan bin assignment (PLAZA 5.0)
Identifier: 18.3.4.1.3.1
Parent bin: Protein modification > lipidation > glycophosphatidylinositol (GPI) anchor addition > GPI pre-assembly > mannosyltransferase-I complex

Genes assigned to this bin (1):
- Lalb_Chr01g0007411
